Organism: Triticum dicoccoides
Source: MapMan bin assignment (PLAZA 5.0)

Hydrolase (2):
TRIDC2AG082280 TRIDC2BG091310

MapMan bin: Phytohormone action > auxin > biosynthesis > indole-3-acetamide (IAM) pathway
Identifier: 11.2.1.2
Parent bin: Phytohormone action > auxin > biosynthesis
Child terms with annotated genes: Phytohormone action > auxin > biosynthesis > indole-3-acetamide (IAM) pathway > indole-3-acetamide hydrolase (2)
